EMBL GEMs Acinetobacter rudis DSM 24031: Valine, leucine and isoleucine degradation
Organism: Acinetobacter rudis DSM 24031
5 reactions and 2 genes.
The model file names no subsystems; reactions are grouped by the subsystem or pathway that their identifiers have in BiGG, VMH, KEGG or MetaCyc, so a group may be only a fragment of its pathway.

1. 3-hydroxyacyl-CoA dehydratase (3-hydroxyisobutyryl-CoA) (mitochondria), EC 4.2.1.17
   H2O + 2-Methylprop-2-enoyl-CoA → (S)-3-Hydroxyisobutyryl-CoA  (cytosol)

2. 2 Methylprop 2 enoyl CoA  2 Methylbut 2 enoyl CoA, EC 4.2.1.17
   H2O + Trans-2-Methylbut-2-enoyl-CoA ⇌ (S)-3-Hydroxy-2-methylbutyryl-CoA  (cytosol)
   Genes: WP_016657437.1

3. 3 hydroxyacyl CoA dehydrogenase  2 Methylacetoacetyl CoA, EC 1.1.1.35
   NAD+ + (S)-3-Hydroxy-2-methylbutyryl-CoA ⇌ H+ + NADH + 2-Methyl-3-acetoacetyl-CoA  (cytosol)

4. 2-Methylacetyl-CoA thiolase, EC 2.3.1.9
   CoA + 2-Methyl-3-acetoacetyl-CoA → Acetyl-CoA + Propanoyl-CoA  (cytosol)
   Genes: WP_016657181.1

5. 2-oxoisovalerate dehydrogenase (acylating; 3-methyl-2-oxopentanoate), EC 1.2.1.25
   (S)-3-Methyl-2-oxopentanoate + CoA + NAD+ → CO2 + NADH + 2-Methylbutanoyl-CoA  (cytosol)

Genes: WP_016657437.1, WP_016657181.1